Pathway: Aminoacyl-tRNA biosynthesis - Atopobium sp. oral taxon 416
KEGG pathway atb00970
Organism: Atopobium sp. oral taxon 416 (Prokaryotes > Bacteria > Actinomycetota > Atopobium)
Derived from the reference map by orthology, which does not show that the pathway is active here.
Class: Genetic Information Processing > Translation

[Reactions]
- L-Tyrosine => L-Tyrosyl-tRNA(Tyr). ATP + L-Tyrosine + tRNA(Tyr) <=> AMP + Diphosphate + L-Tyrosyl-tRNA(Tyr) (R02918, EC 6.1.1.1). Catalysed by tyrosyl-tRNA synthetase: J4859_10205.
- L-Alanine => L-Alanyl-tRNA. ATP + L-Alanine + tRNA(Ala) <=> AMP + Diphosphate + L-Alanyl-tRNA (R03038, EC 6.1.1.7). Catalysed by alanyl-tRNA synthetase: alaS (J4859_06515).
- L-Arginine => L-Arginyl-tRNA(Arg). ATP + L-Arginine + tRNA(Arg) <=> AMP + Diphosphate + L-Arginyl-tRNA(Arg) (R03646, EC 6.1.1.19). Catalysed by arginyl-tRNA synthetase: J4859_08210.
- L-Asparagine => L-Asparaginyl-tRNA(Asn). ATP + L-Asparagine + tRNA(Asn) <=> AMP + Diphosphate + L-Asparaginyl-tRNA(Asn) (R03648, EC 6.1.1.22). Catalysed by asparaginyl-tRNA synthetase: asnS (J4859_11230).
- L-Asparaginyl-tRNA(Asn) => L-Aspartyl-tRNA(Asn). L-Asparaginyl-tRNA(Asn) + L-Glutamate + Orthophosphate + ADP <=> L-Aspartyl-tRNA(Asn) + L-Glutamine + ATP + H2O (R04212, EC 6.3.5.6). Catalysed by aspartyl-tRNA(Asn)/glutamyl-tRNA(Gln) amidotransferase subunit A: gatA (J4859_06360); aspartyl-tRNA(Asn)/glutamyl-tRNA(Gln) amidotransferase subunit B: gatB (J4859_06365); aspartyl-tRNA(Asn)/glutamyl-tRNA(Gln) amidotransferase subunit C: gatC (J4859_06355).
- L-Cysteine => L-Cysteinyl-tRNA(Cys). ATP + L-Cysteine + tRNA(Cys) <=> AMP + Diphosphate + L-Cysteinyl-tRNA(Cys) (R03650, EC 6.1.1.16). Catalysed by cysteinyl-tRNA synthetase: cysS (J4859_01195).
- Glutaminyl-tRNA => L-Glutamyl-tRNA(Gln). Glutaminyl-tRNA + L-Glutamate + Orthophosphate + ADP <=> L-Glutamyl-tRNA(Gln) + L-Glutamine + ATP + H2O (R03905, EC 6.3.5.7). Catalysed by aspartyl-tRNA(Asn)/glutamyl-tRNA(Gln) amidotransferase subunit A: gatA; aspartyl-tRNA(Asn)/glutamyl-tRNA(Gln) amidotransferase subunit B: gatB; aspartyl-tRNA(Asn)/glutamyl-tRNA(Gln) amidotransferase subunit C: gatC.
- Glycine => Glycyl-tRNA(Gly). ATP + Glycine + tRNA(Gly) <=> AMP + Diphosphate + Glycyl-tRNA(Gly) (R03654, EC 6.1.1.14). Catalysed by glycyl-tRNA synthetase alpha chain: J4859_09455; glycyl-tRNA synthetase beta chain: J4859_09450.
- L-Histidine => L-Histidyl-tRNA(His). ATP + L-Histidine + tRNA(His) <=> AMP + Diphosphate + L-Histidyl-tRNA(His) (R03655, EC 6.1.1.21). Catalysed by histidyl-tRNA synthetase: J4859_12180.
- L-Isoleucine => L-Isoleucyl-tRNA(Ile). ATP + L-Isoleucine + tRNA(Ile) <=> AMP + Diphosphate + L-Isoleucyl-tRNA(Ile) (R03656, EC 6.1.1.5). Catalysed by isoleucyl-tRNA synthetase: ileS (J4859_08330).
- L-Leucine => L-Leucyl-tRNA. ATP + L-Leucine + tRNA(Leu) <=> AMP + Diphosphate + L-Leucyl-tRNA (R03657, EC 6.1.1.4). Catalysed by leucyl-tRNA synthetase: J4859_08355.
- L-Lysine => L-Lysyl-tRNA. ATP + L-Lysine + tRNA(Lys) <=> AMP + Diphosphate + L-Lysyl-tRNA (R03658, EC 6.1.1.6). Catalysed by lysyl-tRNA synthetase, class II: lysS (J4859_01170).
- L-Methionine => L-Methionyl-tRNA. ATP + L-Methionine + tRNA(Met) <=> AMP + Diphosphate + L-Methionyl-tRNA (R03659, EC 6.1.1.10). Catalysed by methionyl-tRNA synthetase: metG (J4859_03175), J4859_07995.
- L-Methionyl-tRNA + 10-Formyltetrahydrofolate <=> Tetrahydrofolate + N-Formylmethionyl-tRNA (R03940, EC 2.1.2.9). Catalysed by methionyl-tRNA formyltransferase: fmt (J4859_07350).
- L-Phenylalanine => L-Phenylalanyl-tRNA(Phe). ATP + L-Phenylalanine + tRNA(Phe) <=> AMP + Diphosphate + L-Phenylalanyl-tRNA(Phe) (R03660, EC 6.1.1.20). Catalysed by phenylalanyl-tRNA synthetase alpha chain: pheS (J4859_10425); phenylalanyl-tRNA synthetase beta chain: J4859_10420.
- L-Proline => L-Prolyl-tRNA(Pro). ATP + L-Proline + tRNA(Pro) <=> AMP + Diphosphate + L-Prolyl-tRNA(Pro) (R03661, EC 6.1.1.15). Catalysed by prolyl-tRNA synthetase: J4859_09335.
- L-Serine => L-Seryl-tRNA(Ser). ATP + L-Serine + tRNA(Ser) <=> AMP + Diphosphate + L-Seryl-tRNA(Ser) (R03662, EC 6.1.1.11). Catalysed by seryl-tRNA synthetase: serS (J4859_00335).
- L-Threonine => L-Threonyl-tRNA(Thr). ATP + L-Threonine + tRNA(Thr) <=> AMP + Diphosphate + L-Threonyl-tRNA(Thr) (R03663, EC 6.1.1.3). Catalysed by threonyl-tRNA synthetase: thrS (J4859_07800).
- L-Tryptophan => L-Tryptophanyl-tRNA(Trp). ATP + L-Tryptophan + tRNA(Trp) <=> AMP + Diphosphate + L-Tryptophanyl-tRNA(Trp) (R03664, EC 6.1.1.2). Catalysed by tryptophanyl-tRNA synthetase: trpS (J4859_09660).
- L-Valine => L-Valyl-tRNA(Val). ATP + L-Valine + tRNA(Val) <=> AMP + Diphosphate + L-Valyl-tRNA(Val) (R03665, EC 6.1.1.9). Catalysed by valyl-tRNA synthetase: J4859_07665.
- L-Aspartate => L-Aspartyl-tRNA(Asp). tRNA(Asp) + L-Aspartate + ATP <=> L-Aspartyl-tRNA(Asp) + Diphosphate + AMP (R05577, EC 6.1.1.12). Catalysed by aspartyl-tRNA synthetase: aspS (J4859_12115).
- L-Serine => L-Seryl-tRNA(Sec). ATP + L-Serine + tRNA(Sec) <=> AMP + Diphosphate + L-Seryl-tRNA(Sec) (R08218, EC 6.1.1.11). Catalysed by seryl-tRNA synthetase: serS.

[Other genes on the map]
- J4859_04580: tRNA-Thr [K14218]
- J4859_08190: tRNA-Ala [K14218]
- J4859_09325: tRNA-Ala [K14218]
- J4859_15650: tRNA-Ala [K14218]
- J4859_00280: tRNA-Arg [K14219]
- J4859_00345: tRNA-Arg [K14219]
- J4859_07505: tRNA-Arg [K14219]
- J4859_09605: tRNA-Arg [K14219]
- J4859_08450: tRNA-Asn [K14220]
- J4859_00535: tRNA-Asp [K14221]
- J4859_11560: tRNA-Cys [K14222]
- J4859_02695: tRNA-Gln [K14223]
- J4859_07300: tRNA-Gln [K14223]
- J4859_00640: tRNA-Glu [K14224]
- J4859_07295: tRNA-Glu [K14224]
- J4859_00200: tRNA-Gly [K14225]
- J4859_07580: tRNA-Gly [K14225]
- J4859_11495: tRNA-Gly [K14225]
- J4859_11565: tRNA-Gly [K14225]
- J4859_07485: tRNA-His [K14226]
- J4859_15645: tRNA-Ile [K14227]
- J4859_00325: tRNA-Leu [K14228]
- J4859_00625: tRNA-Leu [K14228]
- J4859_07630: tRNA-Leu [K14228]
- J4859_08090: tRNA-Leu [K14228]
- J4859_08095: tRNA-Leu [K14228]
- J4859_11545: tRNA-Leu [K14228]
- J4859_00225: tRNA-Lys [K14229]
- J4859_07490: tRNA-Lys [K14229]
- J4859_07495: tRNA-Lys [K14229]
- J4859_01220: tRNA-Met [K14230]
- J4859_03510: tRNA-Met [K14230]
- J4859_04570: tRNA-Ile [K14230]
- J4859_09255: tRNA-Ile [K14230]
- J4859_11065: tRNA-Phe [K14231]
- J4859_00735: tRNA-Pro [K14232]
- J4859_07585: tRNA-Pro [K14232]
- J4859_08875: tRNA-Pro [K14232]
- J4859_00350: tRNA-Ser [K14233]
- J4859_00390: tRNA-Ser [K14233]
- J4859_00395: tRNA-Ser [K14233]
- J4859_15380: tRNA-Ser [K14233]
- J4859_01205: tRNA-Thr [K14234]
- J4859_01215: tRNA-Thr [K14234]
- J4859_03230: tRNA-Thr [K14234]
- J4859_01235: tRNA-Trp [K14235]
- J4859_01210: tRNA-Tyr [K14236]
- J4859_00700: tRNA-Val [K14237]
- J4859_04575: tRNA-Val [K14237]
- J4859_05330: tRNA-Val [K14237]
- J4859_09260: tRNA-Val [K14237]
